Phosphatidylcholine biosynthesis in Chlamydomonas eustigma

Class: Phospholipid metabolism. Proteins placed by automatic annotation (unreviewed entries).

Other members. Genes: CEUSTIGMA_g3151.t1 (A0A250WXY1), CEUSTIGMA_g3754.t1 (A0A250WZP5)
